Porphyrin metabolism - Streptomyces peucetius subsp. caesius
KEGG pathway speu00860
Organism: Streptomyces peucetius subsp. caesius (Prokaryotes > Bacteria > Actinomycetota > Streptomyces)
Projected from a reference pathway through KEGG orthologs, so not all of it need apply to this organism.
Class: Metabolism > Metabolism of cofactors and vitamins

Heme biosynthesis, plants and bacteria, glutamate => heme (module M00121, complete in this genome):
1. L-Glutamate => L-Glutamyl-tRNA(Glu). tRNA(Glu) + L-Glutamate + ATP <=> L-Glutamyl-tRNA(Glu) + Diphosphate + AMP (R05578, EC 6.1.1.17). Catalysed by glutamyl-tRNA synthetase: CGZ69_25780.
2. L-Glutamyl-tRNA(Glu) => (S)-4-Amino-5-oxopentanoate. L-Glutamyl-tRNA(Glu) + NADPH + H+ <=> (S)-4-Amino-5-oxopentanoate + tRNA(Glu) + NADP+ (R04109, EC 1.2.1.70). Catalysed by glutamyl-tRNA reductase: CGZ69_20215.
3. (S)-4-Amino-5-oxopentanoate => 5-Aminolevulinate. 5-Aminolevulinate <=> (S)-4-Amino-5-oxopentanoate (R02272, EC 5.4.3.8). Catalysed by glutamate-1-semialdehyde 2,1-aminomutase: hemL (CGZ69_20405).
4. 5-Aminolevulinate => Porphobilinogen. 2 5-Aminolevulinate <=> Porphobilinogen + 2 H2O (R00036, EC 4.2.1.24). Catalysed by porphobilinogen synthase: CGZ69_10920, CGZ69_20235.
5. Porphobilinogen => Hydroxymethylbilane. 4 Porphobilinogen + H2O <=> Hydroxymethylbilane + 4 Ammonia (R00084, EC 2.5.1.61). Catalysed by hydroxymethylbilane synthase: hemC (CGZ69_10930), CGZ69_20220.
6. Hydroxymethylbilane => Uroporphyrinogen III. Hydroxymethylbilane <=> Uroporphyrinogen III + H2O (R03165, EC 4.2.1.75). Catalysed by uroporphyrinogen-III synthase: CGZ69_13335; uroporphyrinogen III methyltransferase / synthase: CGZ69_20225.
7. Uroporphyrinogen III => Coproporphyrinogen III. Uroporphyrinogen III <=> Coproporphyrinogen III + 4 CO2 (R03197, EC 4.1.1.37). Catalysed by uroporphyrinogen decarboxylase: CGZ69_28790.
8. Coproporphyrinogen III => Protoporphyrinogen IX. Coproporphyrinogen III + 2 S-Adenosyl-L-methionine <=> Protoporphyrinogen IX + 2 CO2 + 2 L-Methionine + 2 5'-Deoxyadenosine (R06895, EC 1.3.98.3). Catalysed by oxygen-independent coproporphyrinogen III oxidase: CGZ69_31950.
9. Protoporphyrinogen IX => Protoporphyrin. Protoporphyrinogen IX + 3 Oxygen <=> Protoporphyrin + 3 Hydrogen peroxide (R03222, EC 1.3.3.4). Catalysed by protoporphyrinogen/coproporphyrinogen III oxidase: hemG (CGZ69_28805). Alternatively: Protoporphyrinogen IX + 3 Quinone <=> Protoporphyrin + 3 Hydroquinone (R09489, EC 1.3.5.3). Catalysed by menaquinone-dependent protoporphyrinogen oxidase: CGZ69_02600, CGZ69_02650.
10. Protoporphyrin => Heme. Protoporphyrin + Fe2+ <=> Heme + 2 H+ (R00310, EC 4.98.1.1). Catalysed by protoporphyrin/coproporphyrin ferrochelatase: CGZ69_27495.

Cobalamin biosynthesis, cobyrinate a,c-diamide => cobalamin (module M00122, complete in this genome):
1. Cob(II)yrinate a,c diamide => Adenosyl cobyrinate a,c diamide. 2 ATP + 2 Cob(II)yrinate a,c diamide + [Reduced NADPH---hemoprotein reductase] <=> 2 Triphosphate + 2 Adenosyl cobyrinate a,c diamide + [Oxidized NADPH---hemoprotein reductase] (R12184, EC 2.5.1.17). Catalysed by cob(I)alamin adenosyltransferase: CGZ69_24755; cob(I)alamin adenosyltransferase: cobO (CGZ69_07950).
2. Adenosyl cobyrinate a,c diamide => Adenosyl cobyrinate hexaamide. Adenosyl cobyrinate a,c diamide + 4 L-Glutamine + 4 ATP + 4 H2O <=> Adenosyl cobyrinate hexaamide + 4 L-Glutamate + 4 Orthophosphate + 4 ADP (R05225, EC 6.3.5.10). Catalysed by adenosylcobyric acid synthase: CGZ69_07940.
3. Adenosyl cobyrinate hexaamide => Adenosyl cobinamide. ATP + Adenosyl cobyrinate hexaamide + (R)-1-Aminopropan-2-ol <=> ADP + Orthophosphate + Adenosyl cobinamide (R07302, EC 6.3.1.10). Catalysed by adenosylcobinamide-phosphate synthase: CGZ69_07935.
4. Adenosyl cobinamide => Adenosyl cobinamide phosphate. Adenosyl cobinamide + ATP <=> Adenosyl cobinamide phosphate + ADP (R05221, EC 2.7.1.156). Catalysed by adenosylcobinamide kinase / adenosylcobinamide-phosphate guanylyltransferase: CGZ69_09420. Alternatively: Adenosyl cobinamide + GTP <=> Adenosyl cobinamide phosphate + GDP (R06558, EC 2.7.1.156). Catalysed by adenosylcobinamide kinase / adenosylcobinamide-phosphate guanylyltransferase: CGZ69_09420.
- Alternative to steps 3-4: Adenosyl cobyrinate hexaamide => Adenosyl cobinamide phosphate. Adenosyl cobyrinate hexaamide + D-1-Aminopropan-2-ol O-phosphate + ATP <=> Adenosyl cobinamide phosphate + ADP + Orthophosphate (R06529, EC 6.3.1.10). Catalysed by adenosylcobinamide-phosphate synthase: CGZ69_07935.
5. Adenosyl cobinamide phosphate => Adenosine-GDP-cobinamide. Adenosyl cobinamide phosphate + GTP <=> Adenosine-GDP-cobinamide + Diphosphate (R05222, EC 2.7.7.62). Catalysed by adenosylcobinamide kinase / adenosylcobinamide-phosphate guanylyltransferase: CGZ69_09420.
6. New starting compound: Dimethylbenzimidazole => N1-(5-Phospho-alpha-D-ribosyl)-5,6-dimethylbenzimidazole. Nicotinate D-ribonucleotide + Dimethylbenzimidazole <=> Nicotinate + N1-(5-Phospho-alpha-D-ribosyl)-5,6-dimethylbenzimidazole + H+ (R04148, EC 2.4.2.21). Catalysed by nicotinate-nucleotide--dimethylbenzimidazole phosphoribosyltransferase: cobT (CGZ69_09425).
7. N1-(5-Phospho-alpha-D-ribosyl)-5,6-dimethylbenzimidazole => alpha-Ribazole. N1-(5-Phospho-alpha-D-ribosyl)-5,6-dimethylbenzimidazole + H2O <=> alpha-Ribazole + Orthophosphate (R04594, EC 3.1.3.73). Catalysed by ribonuclease H / adenosylcobalamin/alpha-ribazole phosphatase: CGZ69_10300.
8. Adenosine-GDP-cobinamide + alpha-Ribazole => Cobamide coenzyme. Cobamide coenzyme + GMP <=> Adenosine-GDP-cobinamide + alpha-Ribazole (R05223, EC 2.7.8.26). Catalysed by adenosylcobinamide-GDP ribazoletransferase: CGZ69_09435.

Heme biosynthesis, bacteria, glutamyl-tRNA => coproporphyrin III => heme (module M00926, complete in this genome):
1. L-Glutamyl-tRNA(Glu) => (S)-4-Amino-5-oxopentanoate. Reaction R04109 (CGZ69_20215), as in step 2 of module M00121.
2. (S)-4-Amino-5-oxopentanoate => 5-Aminolevulinate. Reaction R02272 (hemL), as in step 3 of module M00121.
3. 5-Aminolevulinate => Porphobilinogen. Reaction R00036 (CGZ69_10920, CGZ69_20235), as in step 4 of module M00121.
4. Porphobilinogen => Hydroxymethylbilane. Reaction R00084 (hemC, CGZ69_20220), as in step 5 of module M00121.
5. Hydroxymethylbilane => Uroporphyrinogen III. Reaction R03165 (CGZ69_13335, CGZ69_20225), as in step 6 of module M00121.
6. Uroporphyrinogen III => Coproporphyrinogen III. Reaction R03197 (CGZ69_28790), as in step 7 of module M00121.
7. Coproporphyrinogen III => Coproporphyrin III. Coproporphyrinogen III + 3 Oxygen <=> Coproporphyrin III + 3 Hydrogen peroxide (R04178, EC 1.3.3.15). Catalysed by protoporphyrinogen/coproporphyrinogen III oxidase: hemG.
8. Coproporphyrin III => Fe-coproporphyrin III. Fe-coproporphyrin III + 2 H+ <=> Coproporphyrin III + Fe2+ (R11329, EC 4.99.1.9). Catalysed by protoporphyrin/coproporphyrin ferrochelatase: CGZ69_27495.
9. Fe-coproporphyrin III => Heme. Fe-coproporphyrin III + 2 Hydrogen peroxide <=> Heme + 2 CO2 + 4 H2O (R11522, EC 1.3.98.5). Catalysed by hydrogen peroxide-dependent heme synthase: CGZ69_28810.

Siroheme biosynthesis, glutamyl-tRNA => siroheme (module M00846, complete in this genome):
1. L-Glutamyl-tRNA(Glu) => (S)-4-Amino-5-oxopentanoate. Reaction R04109 (CGZ69_20215), as in step 2 of module M00121.
2. (S)-4-Amino-5-oxopentanoate => 5-Aminolevulinate. Reaction R02272 (hemL), as in step 3 of module M00121.
3. 5-Aminolevulinate => Porphobilinogen. Reaction R00036 (CGZ69_10920, CGZ69_20235), as in step 4 of module M00121.
4. Porphobilinogen => Hydroxymethylbilane. Reaction R00084 (hemC, CGZ69_20220), as in step 5 of module M00121.
5. Hydroxymethylbilane => Uroporphyrinogen III. Reaction R03165 (CGZ69_13335, CGZ69_20225), as in step 6 of module M00121.
6. Uroporphyrinogen III => Precorrin 2. 2 S-Adenosyl-L-methionine + Uroporphyrinogen III <=> 2 S-Adenosyl-L-homocysteine + Precorrin 2 (R03194, EC 2.1.1.107). Catalysed by uroporphyrin-III C-methyltransferase / precorrin-2 dehydrogenase / sirohydrochlorin ferrochelatase: cobA (CGZ69_06260); uroporphyrinogen III methyltransferase / synthase: CGZ69_20225.
7. Precorrin 2 => Sirohydrochlorin. Precorrin 2 + NAD+ <=> Sirohydrochlorin + NADH + H+ (R03947, EC 1.3.1.76). Catalysed by uroporphyrin-III C-methyltransferase / precorrin-2 dehydrogenase / sirohydrochlorin ferrochelatase: cobA.
8. Sirohydrochlorin => Siroheme. Siroheme + 2 H+ <=> Fe2+ + Sirohydrochlorin (R02864, EC 4.99.1.4). Catalysed by uroporphyrin-III C-methyltransferase / precorrin-2 dehydrogenase / sirohydrochlorin ferrochelatase: cobA.

Cobalamin biosynthesis, aerobic, uroporphyrinogen III => precorrin 2 => cobyrinate a,c-diamide (module M00925, partly present):
1. Uroporphyrinogen III => Precorrin 2. Reaction R03194 (cobA, CGZ69_20225), as in step 6 of module M00846.
2. Precorrin 2 => Precorrin 3A. S-Adenosyl-L-methionine + Precorrin 2 <=> S-Adenosyl-L-homocysteine + Precorrin 3A + H+ (R03948, EC 2.1.1.130). Catalysed by precorrin-2 C20-methyltransferase / precorrin-3B C17-methyltransferase: CGZ69_10595.
3. Precorrin 3A => Precorrin 3B. Precorrin 3A + Oxygen + NADH + H+ <=> Precorrin 3B + NAD+ + H2O (R05217, EC 1.14.13.83). Catalysed by precorrin-3B synthase: cobG (CGZ69_10605).
4. Precorrin 3B => Precorrin 4. S-Adenosyl-L-methionine + Precorrin 3B <=> S-Adenosyl-L-homocysteine + Precorrin 4 (R05180, EC 2.1.1.131). Catalysed by precorrin-2 C20-methyltransferase / precorrin-3B C17-methyltransferase: CGZ69_10595.
5. Precorrin 4 => Precorrin 5. S-Adenosyl-L-methionine + Precorrin 4 <=> S-Adenosyl-L-homocysteine + Precorrin 5 (R05181, EC 2.1.1.133). Catalysed by precorrin-4/cobalt-precorrin-4 C11-methyltransferase: cobM (CGZ69_10580).
6. Precorrin 5 => Precorrin 6X. Reaction R05219. No gene is listed for this step.
7. Precorrin 6X => Precorrin 6Y. Precorrin 6Y + NADP+ <=> Precorrin 6X + NADPH + H+ (R05150, EC 1.3.1.54). Catalysed by precorrin-6A/cobalt-precorrin-6A reductase: CGZ69_10590.
8. Precorrin 6Y => Precorrin 8X. 2 S-Adenosyl-L-methionine + Precorrin 6Y <=> 2 S-Adenosyl-L-homocysteine + Precorrin 8X + CO2 (R05149, EC 2.1.1.132). Catalysed by precorrin-6B C5,15-methyltransferase / cobalt-precorrin-6B C5,C15-methyltransferase: cbiE (CGZ69_06270), CGZ69_10575.
9. Precorrin 8X => Hydrogenobyrinate. Reaction R05177. No gene is listed for this step.
10. Hydrogenobyrinate => Hydrogenobyrinate a,c diamide. Hydrogenobyrinate + 2 L-Glutamine + 2 ATP + 2 H2O <=> Hydrogenobyrinate a,c diamide + 2 Orthophosphate + 2 L-Glutamate + 2 ADP (R05224, EC 6.3.5.9). Catalysed by cobyrinic acid a,c-diamide synthase: CGZ69_07955.
11. Hydrogenobyrinate a,c diamide => Cob(II)yrinate a,c diamide. Reaction R05227. No gene is listed for this step.

Further reactions:
- Cobalt-sirohydrochlorin => Cobalt-factor III. Cobalt-sirohydrochlorin + S-Adenosyl-L-methionine <=> Cobalt-factor III + S-Adenosyl-L-homocysteine (R05808, EC 2.1.1.151). Catalysed by precorrin-2 C20-methyltransferase / precorrin-3B C17-methyltransferase: CGZ69_10595.
- Cobalt-precorrin 4 => Cobalt-precorrin 5A. Cobalt-precorrin 4 + S-Adenosyl-L-methionine <=> Cobalt-precorrin 5A + S-Adenosyl-L-homocysteine (R05810, EC 2.1.1.271). Catalysed by precorrin-4/cobalt-precorrin-4 C11-methyltransferase: cobM.
- Cobalt-precorrin 5B => Cobalt-precorrin 6. Cobalt-precorrin 5B + S-Adenosyl-L-methionine <=> Cobalt-precorrin 6 + S-Adenosyl-L-homocysteine (R07773, EC 2.1.1.195). Catalysed by cobalt-precorrin-5B (C1)-methyltransferase: CGZ69_10585.
- Cobalt-precorrin 6 => Cobalt-dihydro-precorrin 6. Cobalt-precorrin 6 + NADH + H+ <=> Cobalt-dihydro-precorrin 6 + NAD+ (R05812, EC 1.3.1.106). Catalysed by precorrin-6A/cobalt-precorrin-6A reductase: CGZ69_10590.
- Cobalt-dihydro-precorrin 6 => Cobalt-precorrin 7. Cobalt-dihydro-precorrin 6 + S-Adenosyl-L-methionine <=> Cobalt-precorrin 7 + S-Adenosyl-L-homocysteine + CO2 (R07774, EC 2.1.1.196). Catalysed by precorrin-6B C5,15-methyltransferase / cobalt-precorrin-6B C5,C15-methyltransferase: cbiE, CGZ69_10575.
- Cobalt-precorrin 7 => Cobalt-precorrin 8. Cobalt-precorrin 7 + S-Adenosyl-L-methionine <=> Cobalt-precorrin 8 + S-Adenosyl-L-homocysteine (R07775, EC 2.1.1.289). Catalysed by precorrin-6B C5,15-methyltransferase / cobalt-precorrin-6B C5,C15-methyltransferase: cbiE, CGZ69_10575.
- Cobyrinate => Cob(II)yrinate a,c diamide. Cobyrinate + 2 L-Glutamine + 2 ATP + 2 H2O <=> Cob(II)yrinate a,c diamide + 2 L-Glutamate + 2 ADP + 2 Orthophosphate (R05815, EC 6.3.5.11). Catalysed by cobyrinic acid a,c-diamide synthase: CGZ69_07955.
- Cob(I)yrinate a,c diamide => Adenosyl cobyrinate a,c diamide. Cob(I)yrinate a,c diamide + ATP <=> Adenosyl cobyrinate a,c diamide + Triphosphate (R05220, EC 2.5.1.17). Catalysed by cob(I)alamin adenosyltransferase: CGZ69_24755; cob(I)alamin adenosyltransferase: cobO.
- Uroporphyrinogen I => Coproporphyrinogen I. Uroporphyrinogen I <=> Coproporphyrinogen I + 4 CO2 (R04972, EC 4.1.1.37). Catalysed by uroporphyrinogen decarboxylase: CGZ69_28790.
- Protoporphyrin => Magnesium protoporphyrin. ATP + Protoporphyrin + Magnesium cation + H2O <=> ADP + Orthophosphate + Magnesium protoporphyrin + 2 H+ (R03877, EC 6.6.1.1). Catalysed by magnesium chelatase subunit D: CGZ69_07945.
- Fe2+ => Fe3+. Oxygen + 4 Fe2+ + 4 H+ <=> 4 Fe3+ + 2 H2O (R00078, EC 1.16.3.1). Catalysed by bacterioferritin: bfr (CGZ69_09150).
- Biliverdin => Bilirubin. Bilirubin + Oxidised coenzyme F420-(gamma-Glu)n <=> Biliverdin + Reduced coenzyme F420-(gamma-Glu)n (R12481, EC 1.3.98.-). Catalysed by F420H(2)-dependent biliverdin reductase: CGZ69_19055.
- Heme => Heme O. Heme + H2O + trans,trans-Farnesyl diphosphate <=> Heme O + Diphosphate (R07411, EC 2.5.1.141). Catalysed by heme o synthase: CGZ69_08195.
- Heme O => Heme A. Heme O + H2O + 2 Acceptor <=> Heme A + 2 Reduced acceptor (R07412, EC 1.17.99.9). Catalysed by heme a synthase: CGZ69_08180.
- Heme => Biliverdin + Fe2+. Heme + 6 Reduced ferredoxin + 3 Oxygen + 6 H+ <=> Biliverdin + Fe2+ + CO + 6 Oxidized ferredoxin + 3 H2O (R11579, EC 1.14.15.20). Catalysed by heme oxygenase (biliverdin-producing, ferredoxin): CGZ69_09760.
- Cob(I)alamin => Cobamide coenzyme. ATP + Cob(I)alamin <=> Triphosphate + Cobamide coenzyme (R01492, EC 2.5.1.17). Catalysed by cob(I)alamin adenosyltransferase: CGZ69_24755; cob(I)alamin adenosyltransferase: cobO.
- Cobinamide => Adenosyl cobinamide. ATP + Cobinamide <=> Triphosphate + Adenosyl cobinamide (R07268, EC 2.5.1.17). Catalysed by cob(I)alamin adenosyltransferase: CGZ69_24755; cob(I)alamin adenosyltransferase: cobO.

Modules complete in this genome:
- Heme biosynthesis, plants and bacteria, glutamate => heme (M00121)
- Cobalamin biosynthesis, cobyrinate a,c-diamide => cobalamin (M00122)
- Siroheme biosynthesis, glutamyl-tRNA => siroheme (M00846)
- Heme biosynthesis, bacteria, glutamyl-tRNA => coproporphyrin III => heme (M00926)
